A KEGG organism pathway
Organism: Conexibacter woesei (Prokaryotes > Bacteria > Actinomycetota > Conexibacter)
Genes are placed on KEGG's reference pathway by orthology. The organism may not use every step.

Reaction sequence 1
1. Sulfate <=> Adenylyl sulfate. ATP + Sulfate <=> Diphosphate + Adenylyl sulfate (R00529, EC 2.7.7.4). Catalysed by sulfate adenylyltransferase subunit 1: Cwoe_5536; sulfate adenylyltransferase subunit 2: Cwoe_5535.
2. Adenylyl sulfate => 3'-Phosphoadenylyl sulfate. ATP + Adenylyl sulfate <=> ADP + 3'-Phosphoadenylyl sulfate (R00509, EC 2.7.1.25). Catalysed by adenylylsulfate kinase: Cwoe_5747.
3. 3'-Phosphoadenylyl sulfate => Sulfite. Thioredoxin + 3'-Phosphoadenylyl sulfate <=> Thioredoxin disulfide + Sulfite + Adenosine 3',5'-bisphosphate (R02021, EC 1.8.4.8). Catalysed by phosphoadenosine phosphosulfate reductase: Cwoe_5533.
4. Sulfite <=> Hydrogen sulfide. Hydrogen sulfide + 6 Oxidized ferredoxin + 3 H2O <=> Sulfite + 6 Reduced ferredoxin + 6 H+ (R00859, EC 1.8.7.1). Catalysed by sulfite reductase (ferredoxin): Cwoe_5531.

Reaction sequence 2
1. L-Serine => O-Acetyl-L-serine. L-Serine + Acetyl-CoA <=> O-Acetyl-L-serine + CoA (R00586, EC 2.3.1.30). Catalysed by serine O-acetyltransferase: Cwoe_3592.
2. O-Acetyl-L-serine + Hydrogen sulfide => L-Cysteine. O-Acetyl-L-serine + Hydrogen sulfide <=> L-Cysteine + Acetate (R00897, EC 2.5.1.47). Catalysed by cysteine synthase: Cwoe_3593.

Further reactions
  3'-Phosphoadenylyl sulfate => Adenylyl sulfate. 3'-Phosphoadenylyl sulfate + H2O <=> Adenylyl sulfate + Orthophosphate (R00508, EC 3.1.3.7). Catalysed by bifunctional oligoribonuclease and PAP phosphatase NrnA: Cwoe_3224.
  O-Succinyl-L-homoserine + Hydrogen sulfide => Succinate + L-Homocysteine. O-Succinyl-L-homoserine + Hydrogen sulfide <=> L-Homocysteine + Succinate (R01288, EC 2.5.1.48). Catalysed by cystathionine gamma-synthase: Cwoe_0909.
  Hydrogen sulfide => Polysulfide. n Hydrogen sulfide + n Quinone <=> Polysulfide + n Hydroquinone (R10152, EC 1.8.5.4). Catalysed by sulfide:quinone oxidoreductase: Cwoe_5643, Cwoe_5137.
  Methanethiol => Hydrogen sulfide. Methanethiol + Oxygen + H2O <=> Hydrogen sulfide + Formaldehyde + Hydrogen peroxide (R01851, EC 1.8.3.4). Catalysed by methanethiol oxidase: Cwoe_2414.
  Thiosulfate => Sulfite. Thiosulfate + Cyanide ion <=> Sulfite + Thiocyanate (R01931, EC 2.8.1.1). Catalysed by thiosulfate/3-mercaptopyruvate sulfurtransferase: Cwoe_4474, Cwoe_5604, Cwoe_4065.
  L-Homoserine => O-Succinyl-L-homoserine. Succinyl-CoA + L-Homoserine <=> CoA + O-Succinyl-L-homoserine (R01777, EC 2.3.1.46). Catalysed by homoserine O-acetyltransferase/O-succinyltransferase: Cwoe_0712.
  Alkanesulfonate => Sulfite. Alkanesulfonate + Reduced FMN + Oxygen <=> Aldehyde + FMN + Sulfite + H2O (R07210, EC 1.14.14.5). Catalysed by FMN reductase: Cwoe_4850; alkanesulfonate monooxygenase: Cwoe_3397, Cwoe_3814, Cwoe_2678, Cwoe_2679.
  Methanesulfonic acid => Sulfite. Methanesulfonic acid + Reduced FMN + Oxygen <=> FMN + Sulfite + H2O + Formaldehyde (R10206, EC 1.14.14.34, 1.14.14.5). Catalysed by FMN reductase: Cwoe_4850; alkanesulfonate monooxygenase: Cwoe_3397, Cwoe_3814, Cwoe_2678, Cwoe_2679.

Other genes on the map
  Cwoe_4914: sulfate ABC transporter, periplasmic sulfate-binding protein [K23163]
  Cwoe_4913: sulfate ABC transporter, inner membrane subunit CysT [K02046]
  Cwoe_4912: sulfate ABC transporter, inner membrane subunit [K02047]
  Cwoe_4911: sulfate ABC transporter, ATPase subunit [K02045; EC 7.3.2.3]
  Cwoe_4845: aliphatic sulfonates family ABC transporter, periplasmic ligand-binding protein [K15551]
  Cwoe_4844: binding-protein-dependent transport systems inner membrane component [K15552]
  Cwoe_4846: ABC transporter related protein [K10831; EC 7.6.2.7]
  Cwoe_3398: aliphatic sulfonates family ABC transporter, periplasmic ligand-binding protein [K15553]
  Cwoe_3813: aliphatic sulfonates family ABC transporter, periplasmic ligand-binding protein [K15553]
  Cwoe_3815: aliphatic sulfonates family ABC transporter, periplasmic ligand-binding protein [K15553]
  Cwoe_3818: binding-protein-dependent transport systems inner membrane component [K15554]
  Cwoe_3400: binding-protein-dependent transport systems inner membrane component [K15554]
  Cwoe_3399: ABC transporter related protein [K15555; EC 7.6.2.14]
  Cwoe_3817: ABC transporter related protein [K15555; EC 7.6.2.14]

This pathway is Sulfur metabolism - Conexibacter woesei.
KEGG pathway cwo00920
Class: Metabolism > Energy metabolism

Modules complete in this genome
  Cysteine biosynthesis, serine => cysteine (M00021)
  Assimilatory sulfate reduction, sulfate => H2S (M00176)
